Glyoxylate and dicarboxylate metabolism in Serratia odorifera DSM 4582
Subsystem of AGORA2 Serratia odorifera DSM 4582, a genome-scale metabolic model of Serratia odorifera DSM 4582, version 2.01. It holds 13 reactions and 17 genes.

- Formate + NAD+ → CO2 + NADH in the cytosol. Formate Dehydrogenase (EC 1.2.1.2), encoded by HMPREF0758_RS16880 or HMPREF0758_RS06685 or HMPREF0758_RS06705 or HMPREF0758_RS06700 or HMPREF0758_RS06680. Rhea 15988; KEGG R00519; MetaNetX MNXR99475.
- glycolaldehyde + H2O + NAD+ ⇌ glycolate + 2 H+ + NADH in the cytosol. Glycolaldehyde dehydrogenase (EC 1.2.1.21), encoded by HMPREF0758_RS17375. MetaNetX MNXR2565.
- Oxidized ferredoxin + 2 L-glutamate ⇌ 2-Oxoglutarate + Reduced ferredoxin + L-glutamine in the cytosol. glu-L[c]:ferredoxin oxidoreductase (transaminating) (EC 1.4.7.1), encoded by HMPREF0758_RS21755. MetaNetX MNXR35431.
- CoA + H+ + L-malate ⇌ Acetyl-CoA + glyoxylate + H2O in the cytosol. Glyoxylate synthase, reversible (EC 2.3.3.9), encoded by HMPREF0758_RS07970. MetaNetX MNXR3388.
- glyoxylate + H2O + NAD+ → 2 H+ + NADH + oxalate(2-) in the cytosol. Glyoxylate Oxidase, encoded by HMPREF0758_RS17475 or HMPREF0758_RS17695 or HMPREF0758_RS17655 or HMPREF0758_RS10370. MetaNetX MNXR100304.
- 3-hydroxypyruvate ⇌ 2-Hydroxy-3-oxopropanoate in the cytosol. hydroxypyruvate isomerase (EC 5.3.1.22), encoded by HMPREF0758_RS09460 or HMPREF0758_RS21835. MetaNetX MNXR3014.
- 2-Hydroxy-3-oxopropanoate + H+ + NADH → D-glycerate + NAD+ in the cytosol. tartronate semialdehyde reductase irreversible, encoded by HMPREF0758_RS02250.
- H+ + L-tartrate ⇌ CO2 + D-glycerate in the cytosol. (R,R)-tartrate carboxy-lyase (D-glycerate-forming) (EC 4.1.1.73), encoded by HMPREF0758_RS10385 and HMPREF0758_RS10385. MetaNetX MNXR93735.
- 2-Hydroxy-3-oxopropanoate + H+ + NADPH ⇌ D-glycerate + NADP+ in the cytosol. tartronate semialdehyde reductase, NADP (EC 1.1.1.60), encoded by HMPREF0758_RS02250. MetaNetX MNXR6034.
- H+ + (S)-lactaldehyde + NADH ⇌ (S)-propane-1,2-diol + NAD+ in the cytosol. lacaldehyde reductase (S-propane-1,2-diol forming) (EC 1.1.1.77), no gene assigned. Rhea 15936; KEGG R02258; MetaNetX MNXR95714.
- 2-phosphonatoglycolate(3-) + H2O → glycolate + phosphate in the cytosol. Phosphoglycolate Phosphatase (EC 3.1.3.18), encoded by HMPREF0758_RS04820. MetaNetX MNXR4193.
- NAD+ + L-tartrate ⇌ H+ + NADH + Oxaloglycolate in the cytosol. tartrate dehydrogenase (EC 1.1.1.93), encoded by HMPREF0758_RS10385 and HMPREF0758_RS10385. MetaNetX MNXR93883.
- NAD+ + meso-Tartrate ⇌ H+ + NADH + Oxaloglycolate in the cytosol. meso-Tartaric acid:NAD+ oxidoreductase (EC 1.1.1.93), encoded by HMPREF0758_RS10385 and HMPREF0758_RS10385. MetaNetX MNXR7120.

Genes: HMPREF0758_RS16880, HMPREF0758_RS06685, HMPREF0758_RS06705, HMPREF0758_RS06700, HMPREF0758_RS06680, HMPREF0758_RS17375, HMPREF0758_RS21755, HMPREF0758_RS17475, HMPREF0758_RS17695, HMPREF0758_RS17655, HMPREF0758_RS10370, HMPREF0758_RS07970, HMPREF0758_RS09460, HMPREF0758_RS21835, HMPREF0758_RS04820, HMPREF0758_RS10385, HMPREF0758_RS02250